Organism: Corynebacterium maris DSM 45190. Proteins placed by automatic annotation (unreviewed entries).

Other members. Genes: B841_07885 (S5T355)

Pathway: phospholipid metabolism (lipid metabolism) in Corynebacterium maris DSM 45190.
